# Protein modification > phosphorylation > TKL protein kinase superfamily > protein kinase (Extensin)

Organism: Olea europaea
Source: MapMan bin assignment (PLAZA 5.0)

Genes assigned to this bin (7):
- Oeu026800.1
- Oeu027292.2
- Oeu038025.2
- Oeu039646.2
- Oeu041223.1
- Oeu043370.1
- Oeu053248.1

Identifier: 18.4.1.18
Parent bin: Protein modification > phosphorylation > TKL protein kinase superfamily
